DUMP biosynthesis in Rodentibacter genomosp. 1

Class: Pyrimidine metabolism. Proteins placed by automatic annotation (unreviewed entries).

Sub-pathway: dUMP from dCTP (dUTP route)
Step 1 of 2: dCTP deaminase (EC 3.5.4.13). Genes: dcd (BKK54_00475, A0A1V3J9X3)
  dCTP + H2O + H(+) = dUTP + NH4(+) [RHEA:22680]
Step 2 of 2: dUTP diphosphatase (EC 3.6.1.23). Genes: dut (BKK54_09475, A0A1V3J2J4)
  dUTP + H2O = dUMP + diphosphate + H(+) [RHEA:10248]
